# Arginine biosynthesis - Demequina sp. TMPB413
KEGG pathway dem00220
Organism: Demequina sp. TMPB413 (Prokaryotes > Bacteria > Actinomycetota > Demequina)
Genes are placed on KEGG's reference pathway by orthology. The organism may not use every step.
Class: Metabolism > Amino acid metabolism

[Ornithine-ammonia cycle (module M00978, complete in this genome)]
(1) Ammonia => L-Glutamine. ATP + L-Glutamate + Ammonia <=> ADP + Orthophosphate + L-Glutamine (R00253, EC 6.3.1.2). Catalysed by glutamine synthetase: LGT36_004050, glnA (LGT36_004100).
(2) L-Glutamine => Carbamoyl phosphate. 2 ATP + L-Glutamine + HCO3- + H2O <=> 2 ADP + Orthophosphate + L-Glutamate + Carbamoyl phosphate (R00575, EC 6.3.5.5). Catalysed by carbamoyl-phosphate synthase large subunit: carB (LGT36_004830); carbamoyl-phosphate synthase small subunit: carA (LGT36_004825).
(3) Carbamoyl phosphate => L-Citrulline. Carbamoyl phosphate + L-Ornithine <=> Orthophosphate + L-Citrulline (R01398, EC 2.1.3.3). Catalysed by ornithine carbamoyltransferase: argF (LGT36_005880).
(4) L-Citrulline => N-(L-Arginino)succinate. ATP + L-Citrulline + L-Aspartate <=> AMP + Diphosphate + N-(L-Arginino)succinate (R01954, EC 6.3.4.5). Catalysed by argininosuccinate synthase: LGT36_005870.
(5) N-(L-Arginino)succinate => L-Arginine. N-(L-Arginino)succinate <=> Fumarate + L-Arginine (R01086, EC 4.3.2.1). Catalysed by argininosuccinate lyase: argH (LGT36_005865).
(6) L-Arginine => CO2 + Ammonia. L-Arginine + 2 H2O <=> L-Ornithine + CO2 + 2 Ammonia (R13308, EC 3.5.3.27). Catalysed by arginine dihydrolase: LGT36_008935.

[Ornithine biosynthesis, glutamate => ornithine (module M00028, complete in this genome)]
(1) L-Glutamate => N-Acetyl-L-glutamate. Acetyl-CoA + L-Glutamate <=> CoA + N-Acetyl-L-glutamate (R00259, EC 2.3.1.1). Catalysed by glutamate N-acetyltransferase / amino-acid N-acetyltransferase: argJ (LGT36_005895).
(2) N-Acetyl-L-glutamate => N-Acetyl-L-glutamate 5-phosphate. ATP + N-Acetyl-L-glutamate <=> ADP + N-Acetyl-L-glutamate 5-phosphate (R02649, EC 2.7.2.8). Catalysed by acetylglutamate kinase: argB (LGT36_005890).
(3) N-Acetyl-L-glutamate 5-phosphate => N-Acetyl-L-glutamate 5-semialdehyde. N-Acetyl-L-glutamate 5-semialdehyde + Orthophosphate + NADP+ <=> N-Acetyl-L-glutamate 5-phosphate + NADPH + H+ (R03443, EC 1.2.1.38). Catalysed by N-acetyl-gamma-glutamyl-phosphate reductase: argC (LGT36_005900).
(4) N-Acetyl-L-glutamate 5-semialdehyde => N-Acetylornithine. N-Acetylornithine + 2-Oxoglutarate <=> N-Acetyl-L-glutamate 5-semialdehyde + L-Glutamate (R02283, EC 2.6.1.11). Catalysed by acetylornithine/N-succinyldiaminopimelate aminotransferase: LGT36_005885.
(5) N-Acetylornithine <=> L-Ornithine. N-Acetylornithine + L-Glutamate <=> L-Ornithine + N-Acetyl-L-glutamate (R02282, EC 2.3.1.35). Catalysed by glutamate N-acetyltransferase / amino-acid N-acetyltransferase: argJ.

[Further reactions]
L-Glutamate <=> Ammonia. L-Glutamate + NAD+ + H2O <=> 2-Oxoglutarate + Ammonia + NADH + H+ (R00243, EC 1.4.1.3). Catalysed by glutamate dehydrogenase (NAD(P)+): LGT36_000545.
L-Glutamate <=> Ammonia. L-Glutamate + NADP+ + H2O <=> 2-Oxoglutarate + Ammonia + NADPH + H+ (R00248, EC 1.4.1.3, 1.4.1.4). Catalysed by glutamate dehydrogenase (NAD(P)+): LGT36_000545; glutamate dehydrogenase (NADP+): gdhA (LGT36_013755).
L-Arginine <=> L-Citrulline. L-Arginine + H2O <=> L-Citrulline + Ammonia (R00552, EC 3.5.3.6). Catalysed by arginine deiminase: LGT36_007225.
L-Glutamine => Ammonia. L-Glutamine + H2O <=> L-Glutamate + Ammonia (R00256, EC 3.5.1.2, 6.3.5.5). Catalysed by carbamoyl-phosphate synthase large subunit: carB; carbamoyl-phosphate synthase small subunit: carA; phosphoribosylformylglycinamidine synthase subunit PurQ / glutaminase: purQ (LGT36_010390).
2-Oxoglutarate => L-Glutamate. L-Aspartate + 2-Oxoglutarate <=> Oxaloacetate + L-Glutamate (R00355, EC 2.6.1.1). Catalysed by aspartate aminotransferase: LGT36_000155.

[Modules complete in this genome]
Ornithine biosynthesis, glutamate => ornithine (M00028)
Arginine biosynthesis, ornithine => arginine (M00844)
Ornithine-ammonia cycle (M00978)
